A KEGG organism pathway
Organism: Rhodococcus sacchari (Prokaryotes > Bacteria > Actinomycetota > Rhodococcus)
Projected from a reference pathway through KEGG orthologs, so not all of it need apply to this organism.
Only part of this genome's gene assignments is listed here.

[Genes]
* mnmA (OED52_13250): tRNA-uridine 2-sulfurtransferase [K00566; EC 2.8.1.13]
* OED52_01370: rhodanese-like domain-containing protein [K01011; EC 2.8.1.1, 2.8.1.2]
* OED52_07180: sulfurtransferase [K01011; EC 2.8.1.1, 2.8.1.2]
* OED52_14440: sulfurtransferase [K01011; EC 2.8.1.1, 2.8.1.2]
* thiS (OED52_16795): sulfur carrier protein [K03154]
* moaCB (OED52_13450): cyclic pyranopterin monophosphate synthase [K03637; EC 4.6.1.17]
* moaA (OED52_13440): GTP 3',8-cyclase [K03639; EC 4.1.99.22]
* moeZ (OED52_14085): sulfur-carrier protein adenylyltransferase/sulfurtransferase [K21147; EC 2.7.7.80, 2.7.7.-, 2.8.1.11, 2.8.1.-]

This pathway is Sulfur relay system - Rhodococcus sacchari.
KEGG pathway rsf04122
Class: Genetic Information Processing > Folding, sorting and degradation

Ubiquitin and ubiquitin-like proteins (Ubls) are signalling messengers that control many cellular functions, such as cell proliferation, apoptosis, and DNA repair. It is suggested that Ub-protein modification evolved from prokaryotic sulfurtransfer systems. Molybdenum cofactor (Moco) and thiamin are sulfur-containing cofactors whose biosynthesis includes a key sulfur transfer step that uses unique sulfur carrier proteins, MoaD and ThiS. Ubiquitin, MoaD, and ThiS are all structurally related proteins whose C-termini are activated through adenylation by homologous E1-like enzymes. s2T biosynthesis may share similar chemistry with Moco and thiamin synthesis. In Saccharomyces cerevisiae, Urm1 and Uba4 function as part of a ubl protein conjugation system, though they have sequence homology to bacterial sulfur-transfer enzymes and the ability to function in sulfur transfer.
